UMP biosynthesis via salvage pathway in Pseudobacillus wudalianchiensis

Class: Pyrimidine metabolism. Proteins placed by automatic annotation (unreviewed entries).

Sub-pathway: UMP from uracil
Step 1 of 1: uracil phosphoribosyltransferase (EC 2.4.2.9). Genes: upp (A8F95_05225, A0A1B9AY55)
  UMP + diphosphate = 5-phospho-alpha-D-ribose 1-diphosphate + uracil [RHEA:13017]

Sub-pathway: UMP from uridine
Step 1 of 1: uridine/cytidine kinase (EC 2.7.1.48). Genes: udk (A8F95_01860, A0A1B9B8Q2)
  cytidine + ATP = CMP + ADP + H(+) [RHEA:24674]
  uridine + ATP = UMP + ADP + H(+) [RHEA:16825]
